Aliivibrio_sp__A21_bc65__testmultiplegenomes_RAST_fbamodel_SEED_model (TheMEMOLab/SalmonMicrobialGenomeAtlas_SMGA): Porphyrin and chlorophyll metabolism
Organism: Aliivibrio sp.
23 reactions and 15 genes.
The model file names no subsystems; reactions are grouped by the subsystem or pathway that their identifiers have in BiGG, VMH, KEGG or MetaCyc, so a group may be only a fragment of its pathway.

1. Uroporphyrinogen I carboxy-lyase (rxn03384_c0), EC 4.1.1.37
   4 H+ + UroporphyrinogenI => 4 CO2 + CoproporphyrinogenI  (cytosol_0)
   Genes: Aliivibrio_sp._A21_bc65__testmultiplegenomes.RAST.CDS.2416

2. ATP:cob(I)yrinic acid-a,c-diamide Cobeta-adenosyltransferase (rxn03535_c0), EC 2.5.1.17
   ATP + H+ + Cob(I)yrinate diamide => Triphosphate + Adenosyl cobyrinate diamide  (cytosol_0)
   Genes: Aliivibrio_sp._A21_bc65__testmultiplegenomes.RAST.CDS.3970 or (Aliivibrio_sp._A21_bc65__testmultiplegenomes.RAST.CDS.240 or Aliivibrio_sp._A21_bc65__testmultiplegenomes.RAST.CDS.3867)

3. adenosylcobyric acid synthase (glutamine-hydrolysing) (rxn03540_c0), EC 6.3.5.10
   4 H2O + 4 ATP + 4 L-Glutamine + Adenosyl cobyrinate diamide => 4 ADP + 4 Phosphate + 4 L-Glutamate + 4 H+ + Adenosylcobyric acid  (cytosol_0)
   Genes: Aliivibrio_sp._A21_bc65__testmultiplegenomes.RAST.CDS.4137

4. adenosylcobyric acid:(R)-1-aminopropan-2-yl phosphate ligase (rxn04384_c0), EC 6.3.1.10
   ATP + (R)-1-Aminopropan-2-yl phosphate + Adenosylcobyric acid => ADP + Phosphate + H+ + Adenosyl cobinamide phosphate  (cytosol_0)
   Genes: Aliivibrio_sp._A21_bc65__testmultiplegenomes.RAST.CDS.2679

5. Adenosyl cobinamide phosphate guanyltransferase (rxn03537_c0), EC 2.7.7.62
   Adenosyl cobinamide phosphate + GTP => Adenosylcobinamide-GDP + H+ + PPi  (cytosol_0)
   Genes: unknown gene

6. Adenosylcobalamin 5'-phosphate synthase (rxn03538_c0), EC 2.7.8.26
   alpha-Ribazole + Adenosylcobinamide-GDP => Calomide + GMP + H+  (cytosol_0)
   Genes: unknown gene

7. adenosylcobyric acid:(R)-1-aminopropan-2-ol ligase (ADP-forming) (rxn05054_c0), EC 6.3.1.10
   ATP + 1-Aminopropan-2-ol + Adenosylcobyric acid => ADP + Phosphate + H+ + Adenosyl cobinamide  (cytosol_0)
   Genes: Aliivibrio_sp._A21_bc65__testmultiplegenomes.RAST.CDS.2679

8. Adenosyl cobinamide kinase (rxn03536_c0), EC 2.7.1.156
   ATP + Adenosyl cobinamide => ADP + H+ + Adenosyl cobinamide phosphate  (cytosol_0)
   Genes: Aliivibrio_sp._A21_bc65__testmultiplegenomes.RAST.CDS.997

9. rxn04413 (rxn04413_c0), EC 2.7.1.156
   GTP + Adenosyl cobinamide => GDP + H+ + Adenosyl cobinamide phosphate  (cytosol_0)
   Genes: Aliivibrio_sp._A21_bc65__testmultiplegenomes.RAST.CDS.997

10. 5 aminolevulinate hydro lyase adding 5 aminolevulinate and cyclizing porphobilinogen forming (rxn00029_c0), EC 4.2.1.24
   2 5-Aminolevulinate => 2 H2O + H+ + Porphobilinogen  (cytosol_0)
   Genes: Aliivibrio_sp._A21_bc65__testmultiplegenomes.RAST.CDS.2198

11. porphobilinogen 4 2 carboxyethyl 3 carboxymethylpyrrol 2 ylmethyltransferase hydrolysing (rxn00060_c0), EC 2.5.1.61, 4.3.1.8
   H2O + 4 Porphobilinogen => 4 NH3 + Hydroxymethylbilane  (cytosol_0)
   Genes: Aliivibrio_sp._A21_bc65__testmultiplegenomes.RAST.CDS.2184

12. Hydroxymethylbilane hydro-lyase(cyclizing) (rxn02264_c0), EC 4.2.1.75
   Hydroxymethylbilane <=> H2O + UroporphyrinogenIII  (cytosol_0)
   Genes: Aliivibrio_sp._A21_bc65__testmultiplegenomes.RAST.CDS.2185

13. Uroporphyrinogen-III carboxy-lyase (rxn02288_c0), EC 4.1.1.37
   4 H+ + UroporphyrinogenIII => 4 CO2 + CoproporphyrinogenIII  (cytosol_0)
   Genes: Aliivibrio_sp._A21_bc65__testmultiplegenomes.RAST.CDS.2416

14. coproporphyrinogen III S adenosyl L methionine oxidoreductasedecarboxylating (rxn04704_c0), EC 1.3.98.3, 1.3.99.22
   2 S-Adenosyl-L-methionine + CoproporphyrinogenIII => 2 CO2 + 2 L-Methionine + ProtoporphyrinogenIX + 2 5'-Deoxyadenosine  (cytosol_0)
   Genes: Aliivibrio_sp._A21_bc65__testmultiplegenomes.RAST.CDS.2171

15. Coproporphyrinogen:oxygen oxidoreductase(decarboxylating) (rxn02303_c0), EC 1.3.3.3
   O2 + 2 H+ + CoproporphyrinogenIII => 2 H2O + 2 CO2 + ProtoporphyrinogenIX  (cytosol_0)
   Genes: Aliivibrio_sp._A21_bc65__testmultiplegenomes.RAST.CDS.3115

16. S-Adenosyl-L-methionine:uroporphyrin-III C-methyltransferase (rxn02774_c0), EC 1.3.1.76
   NAD + Precorrin 2 <=> NADH + 2 H+ + Sirohydrochlorin  (cytosol_0)
   Genes: Aliivibrio_sp._A21_bc65__testmultiplegenomes.RAST.CDS.524

17. S-Adenosyl-L-methionine:uroporphyrin-III C-methyltransferase (rxn02056_c0), EC 4.99.1.4
   2 H+ + Siroheme <=> Sirohydrochlorin + Fe2+  (cytosol_0)
   Genes: Aliivibrio_sp._A21_bc65__testmultiplegenomes.RAST.CDS.524

18. protoheme ferro lyase protoporphyrin forming (rxn00224_c0), EC 4.99.1.1
   Protoporphyrin + Fe2+ <=> Heme + 2 H+  (cytosol_0)
   Genes: Aliivibrio_sp._A21_bc65__testmultiplegenomes.RAST.CDS.1360

19. (S)-4-Amino-5-oxopentanoate 4,5-aminomutase (rxn01629_c0), EC 5.4.3.8
   5-Aminolevulinate <=> L-Glutamate1-semialdehyde  (cytosol_0)
   Genes: Aliivibrio_sp._A21_bc65__testmultiplegenomes.RAST.CDS.2672

20. ATP:cobinamide Cobeta-adenosyltransferase (rxn05029_c0), EC 2.5.1.17
   ATP + H+ + Cobinamide => Triphosphate + Adenosyl cobinamide  (cytosol_0)
   Genes: Aliivibrio_sp._A21_bc65__testmultiplegenomes.RAST.CDS.3970 or (Aliivibrio_sp._A21_bc65__testmultiplegenomes.RAST.CDS.3867 or Aliivibrio_sp._A21_bc65__testmultiplegenomes.RAST.CDS.240)

21. ATP:cob(I)alamin Co-beta-adenosyltransferase (rxn01084_c0), EC 2.5.1.17
   ATP + Cbl => Calomide + Triphosphate  (cytosol_0)
   Genes: Aliivibrio_sp._A21_bc65__testmultiplegenomes.RAST.CDS.3970 or (Aliivibrio_sp._A21_bc65__testmultiplegenomes.RAST.CDS.3867 or Aliivibrio_sp._A21_bc65__testmultiplegenomes.RAST.CDS.240)

22. Nicotinate nucleotide dimethylbenzimidazole phospho D ribosyltransferase (rxn02897_c0), EC 2.4.2.21
   Nicotinate ribonucleotide + Dimethylbenzimidazole => alpha-Ribazole 5'-phosphate + Niacin + H+  (cytosol_0)
   Genes: unknown gene

23. alpha-ribazole 5-phosphate phosphatase (rxn03150_c0), EC 3.1.3.73
   alpha-Ribazole 5'-phosphate + H2O => Phosphate + alpha-Ribazole  (cytosol_0)
   Genes: unknown gene